A KEGG organism pathway
Organism: Erythrobacter mangrovi (Prokaryotes > Bacteria > Alphaproteobacteria > Erythrobacter)
The steps and any description are KEGG's general ones. This genome's genes are matched to them by orthology.
Only part of this genome's gene assignments is listed here.

Reaction sequence 1 (genes listed for only part of it)
Step 1: D-Glyceraldehyde 3-phosphate + Pyruvate <=> 1-Deoxy-D-xylulose 5-phosphate. Pyruvate + D-Glyceraldehyde 3-phosphate <=> 1-Deoxy-D-xylulose 5-phosphate + CO2 (R05636, EC 2.2.1.7). Catalysed by 1-deoxy-D-xylulose-5-phosphate synthase: HQR01_05250.
Step 2: 1-Deoxy-D-xylulose 5-phosphate => 2-C-Methyl-D-erythritol 4-phosphate. 2-C-Methyl-D-erythritol 4-phosphate + NADP+ <=> 1-Deoxy-D-xylulose 5-phosphate + NADPH + H+ (R05688, EC 1.1.1.267). Catalysed by 1-deoxy-D-xylulose-5-phosphate reductoisomerase: HQR01_07390.
Step 3: 2-C-Methyl-D-erythritol 4-phosphate => 4-(Cytidine 5'-diphospho)-2-C-methyl-D-erythritol. 2-C-Methyl-D-erythritol 4-phosphate + CTP <=> 4-(Cytidine 5'-diphospho)-2-C-methyl-D-erythritol + Diphosphate (R05633, EC 2.7.7.60). Catalysed by 2-C-methyl-D-erythritol 4-phosphate cytidylyltransferase / 2-C-methyl-D-erythritol 2,4-cyclodiphosphate synthase: HQR01_09665.
Step 4: 4-(Cytidine 5'-diphospho)-2-C-methyl-D-erythritol => 2-Phospho-4-(cytidine 5'-diphospho)-2-C-methyl-D-erythritol. 4-(Cytidine 5'-diphospho)-2-C-methyl-D-erythritol + ATP <=> 2-Phospho-4-(cytidine 5'-diphospho)-2-C-methyl-D-erythritol + ADP (R05634, EC 2.7.1.148). Catalysed by 4-diphosphocytidyl-2-C-methyl-D-erythritol kinase: HQR01_10185.
Step 5: 2-Phospho-4-(cytidine 5'-diphospho)-2-C-methyl-D-erythritol => 2-C-Methyl-D-erythritol 2,4-cyclodiphosphate. 2-Phospho-4-(cytidine 5'-diphospho)-2-C-methyl-D-erythritol <=> 2-C-Methyl-D-erythritol 2,4-cyclodiphosphate + CMP (R05637, EC 4.6.1.12). Catalysed by 2-C-methyl-D-erythritol 4-phosphate cytidylyltransferase / 2-C-methyl-D-erythritol 2,4-cyclodiphosphate synthase: HQR01_09665.
Step 6: 2-C-Methyl-D-erythritol 2,4-cyclodiphosphate => 1-Hydroxy-2-methyl-2-butenyl 4-diphosphate. 2-C-Methyl-D-erythritol 2,4-cyclodiphosphate + 2 Reduced ferredoxin <=> 1-Hydroxy-2-methyl-2-butenyl 4-diphosphate + H2O + 2 Oxidized ferredoxin (R08689, EC 1.17.7.1). Catalysed by (E)-4-hydroxy-3-methylbut-2-enyl-diphosphate synthase: ispG (HQR01_03760). Alternatively: 1-Hydroxy-2-methyl-2-butenyl 4-diphosphate + H2O + Oxidized flavodoxin <=> 2-C-Methyl-D-erythritol 2,4-cyclodiphosphate + Reduced flavodoxin (R10859, EC 1.17.7.3). Catalysed by (E)-4-hydroxy-3-methylbut-2-enyl-diphosphate synthase: ispG.
Step 7: 1-Hydroxy-2-methyl-2-butenyl 4-diphosphate => Isopentenyl diphosphate. 1-Hydroxy-2-methyl-2-butenyl 4-diphosphate + 2 Reduced ferredoxin + 2 H+ <=> Isopentenyl diphosphate + 2 Oxidized ferredoxin + H2O (R05884, EC 1.17.7.4). Catalysed by 4-hydroxy-3-methylbut-2-en-1-yl diphosphate reductase: ispH (HQR01_01635).
Step 8: Isopentenyl diphosphate <=> Dimethylallyl diphosphate. Reaction R01123.

Reaction sequence 2
Step 1: Dimethylallyl diphosphate + Isopentenyl diphosphate => Geranyl diphosphate. Dimethylallyl diphosphate + Isopentenyl diphosphate <=> Diphosphate + Geranyl diphosphate (R01658, EC 2.5.1.1). Catalysed by farnesyl diphosphate synthase: HQR01_08960; geranylgeranyl diphosphate synthase, type II: HQR01_14960.
Step 2: Geranyl diphosphate + Isopentenyl diphosphate => trans,trans-Farnesyl diphosphate. Geranyl diphosphate + Isopentenyl diphosphate <=> Diphosphate + trans,trans-Farnesyl diphosphate (R02003, EC 2.5.1.10). Catalysed by farnesyl diphosphate synthase: HQR01_08960; geranylgeranyl diphosphate synthase, type II: HQR01_14960.
Step 3: trans,trans-Farnesyl diphosphate + Isopentenyl diphosphate => Geranylgeranyl diphosphate. trans,trans-Farnesyl diphosphate + Isopentenyl diphosphate <=> Diphosphate + Geranylgeranyl diphosphate (R02061, EC 2.5.1.29). Catalysed by geranylgeranyl diphosphate synthase, type II: HQR01_14960.

Further reactions
  Acetyl-CoA <=> Acetoacetyl-CoA. 2 Acetyl-CoA <=> CoA + Acetoacetyl-CoA (R00238, EC 2.3.1.9). Catalysed by acetyl-CoA C-acetyltransferase: HQR01_01715, HQR01_04840, HQR01_04895, HQR01_10030, HQR01_12980, HQR01_13730, HQR01_14325.
  1-Hydroxy-2-methyl-2-butenyl 4-diphosphate => Dimethylallyl diphosphate. Dimethylallyl diphosphate + 2 Oxidized ferredoxin + H2O <=> 1-Hydroxy-2-methyl-2-butenyl 4-diphosphate + 2 Reduced ferredoxin + 2 H+ (R08210, EC 1.17.7.4). Catalysed by 4-hydroxy-3-methylbut-2-en-1-yl diphosphate reductase: ispH.
  trans,trans-Farnesyl diphosphate => di-trans,poly-cis-Undecaprenyl diphosphate. trans,trans-Farnesyl diphosphate + 8 Isopentenyl diphosphate <=> di-trans,poly-cis-Undecaprenyl diphosphate + 8 Diphosphate (R06447, EC 2.5.1.31). Catalysed by undecaprenyl diphosphate synthase: uppS (HQR01_07380).
  trans,trans-Farnesyl diphosphate => all-trans-Octaprenyl diphosphate. trans,trans-Farnesyl diphosphate + 5 Isopentenyl diphosphate <=> all-trans-Octaprenyl diphosphate + 5 Diphosphate (R09248, EC 2.5.1.90). Catalysed by octaprenyl-diphosphate synthase: HQR01_07215.

This pathway is Terpenoid backbone biosynthesis - Erythrobacter mangrovi.
KEGG pathway emv00900
Class: Metabolism > Metabolism of terpenoids and polyketides
